Organism: Solanum lycopersicum

Receptors in cell-cell communication lists:
- K4AST8: listed by PlantPhoneDB; from orthologs

Ligand: SUNLYC_67t000005